Organism: Vidua chalybeata. Proteins placed by automatic annotation (unreviewed entries).

Member: deoxyhypusine monooxygenase (EC 1.14.99.29). Genes: Dohh (VIDCHA_R10124, A0A851KKV8)
  [eIF5A protein]-deoxyhypusine + AH2 + O2 = [eIF5A protein]-hypusine + A + H2O [RHEA:14101]

Pathway: eIF5A hypusination (protein modification) in Vidua chalybeata.
